One subsystem of EMBL GEMs Pseudooceanicola marinus CECT 7751, a genome-scale metabolic model of Pseudooceanicola marinus CECT 7751: 15 reactions and 9 genes.
The model file names no subsystems; reactions are grouped by the subsystem or pathway that their identifiers have in BiGG, VMH, KEGG or MetaCyc, so a group may be only a fragment of its pathway.

1. 3-deoxy -D-manno-octulosonic -acid 8-phosphate synthase, EC 2.5.1.55
   D-Arabinose 5-phosphate + H2O + Phosphoenolpyruvate -> 3-Deoxy-D-manno-octulosonate 8-phosphate + Phosphate  (cytosol)
   Genes: WP_085890172.1

2. 3-deoxy-manno-octulosonate-8-phosphatase, EC 3.1.3.45
   H2O + 3-Deoxy-D-manno-octulosonate 8-phosphate -> 3-Deoxy-D-manno-2-octulosonate + Phosphate  (cytosol)

3. 3-deoxy-manno-octulosonate cytidylyltransferase, EC 2.7.7.38
   CTP + 3-Deoxy-D-manno-2-octulosonate -> CMP-3-deoxy-D-manno-octulosonate + Diphosphate  (cytosol)
   Genes: WP_085890171.1

4. 3-deoxy-D-manno-octulosonic acid transferase, EC 2.4.99.12
   CMP-3-deoxy-D-manno-octulosonate + 2,3,2'3'-Tetrakis(beta-hydroxymyristoyl)-D-glucosaminyl-1,6-beta-D-glucosamine 1,4'-bisphosphate -> CMP + H+ + KDO-lipid IV(A)  (cytosol)
   Genes: WP_085888438.1

5. 3-deoxy-D-manno-octulosonic acid transferase, EC 2.4.99.13
   CMP-3-deoxy-D-manno-octulosonate + KDO-lipid IV(A) -> CMP + H+ + KDO(2)-lipid IV(A)  (cytosol)
   Genes: WP_085888438.1

6. Galactosyltransferase LPS O antigen biosynthesis
   Undecaprenyl phosphate + UDPgalactose -> UMP + Undecaprenyl-diphosphate-galactose  (cytosol)

7. Rhamnosyl transferase LPS O antigen biosynthesis
   DTDP-L-rhamnose + Undecaprenyl-diphosphate-galactose -> DTDP + H+ + Undecaprenyl-diphosphate-galactose-rhamnose  (cytosol)

8. Mannosyl transferase LPS O antigen biosynthesis
   GDP-D-mannose + Undecaprenyl-diphosphate-galactose-rhamnose -> GDP + H+ + Undecaprenyl-diphosphate-galactose-rhamnose-mannose  (cytosol)

9. Abequosyl transferase LPS O antigen biosynthesis
   Undecaprenyl-diphosphate-galactose-rhamnose-mannose + CDP-abequose -> CDP + H+ + Undecaprenyl diphosphate galactose-rhamnose-mannose-abequose  (cytosol)

10. UDP-N-acetylglucosamine acyltransferase, EC 2.3.1.129
   (R)-3-Hydroxytetradecanoyl-[acyl-carrier protein] + UDP-N-acetyl-D-glucosamine <-> Acyl carrier protein + UDP-3-O-(3-hydroxytetradecanoyl)-N-acetylglucosamine  (cytosol)
   Genes: WP_085888000.1 or (WP_085886991.1 and WP_085888000.1)

11. UDP-3-O-acetylglucosamine deacetylase, EC 3.5.1.108
   H2O + UDP-3-O-(3-hydroxytetradecanoyl)-N-acetylglucosamine -> Acetate + UDP-3-O-(3-hydroxytetradecanoyl)-D-glucosamine  (cytosol)
   Genes: WP_085888563.1

12. UDP-3-O-(3-hydroxymyristoyl)glucosamine acyltransferase, EC 2.3.1.191
   (R)-3-Hydroxytetradecanoyl-[acyl-carrier protein] + UDP-3-O-(3-hydroxytetradecanoyl)-D-glucosamine -> Acyl carrier protein + H+ + UDP-2,3-bis(3-hydroxytetradecanoyl)glucosamine  (cytosol)
   Genes: WP_085886840.1

13. Lipid A disaccaride synthase, EC 2.4.1.182
   2,3-Bis(3-hydroxytetradecanoyl)-beta-D-glucosaminyl 1-phosphate + UDP-2,3-bis(3-hydroxytetradecanoyl)glucosamine -> H+ + Lipid A Disaccharide + UDP  (cytosol)
   Genes: WP_085887996.1

14. Tetraacyldisaccharide 4'kinase, EC 2.7.1.130
   ATP + Lipid A Disaccharide -> ADP + H+ + 2,3,2'3'-Tetrakis(beta-hydroxymyristoyl)-D-glucosaminyl-1,6-beta-D-glucosamine 1,4'-bisphosphate  (cytosol)
   Genes: WP_085889687.1

15. UDP-sugar hydrolase, EC 3.6.1.54
   H2O + UDP-2,3-bis(3-hydroxytetradecanoyl)glucosamine -> 2 H+ + 2,3-Bis(3-hydroxytetradecanoyl)-beta-D-glucosaminyl 1-phosphate + UMP  (cytosol)

Subsystem: Lipopolysaccharide Biosynthesis / Recycling